MapMan bin: Protein homeostasis > ubiquitin-proteasome system > 26S proteasome > 20S core particle > beta-type components > component beta type-3
Species: Spirodela polyrhiza
Database: MapMan bin assignment (MapMan store resource 545)
Identifier: 19.2.5.1.2.3
Parent bin: Protein homeostasis > ubiquitin-proteasome system > 26S proteasome > 20S core particle > beta-type components

Genes assigned to this bin (1):
- spipo12g0043700
